Pathway: Phenylalanine metabolism - Mycobacterium branderi
KEGG pathway mbrd00360
Organism: Mycobacterium branderi (Prokaryotes > Bacteria > Actinomycetota > Mycobacterium)
Derived from the reference map by orthology, which does not show that the pathway is active here.
Class: Metabolism > Amino acid metabolism

Trans-cinnamate degradation, trans-cinnamate => acetyl-CoA (module M00545, complete in this genome)
1. trans-Cinnamate => cis-3-(3-Carboxyethenyl)-3,5-cyclohexadiene-1,2-diol. trans-Cinnamate + Oxygen + NADH + H+ <=> cis-3-(3-Carboxyethenyl)-3,5-cyclohexadiene-1,2-diol + NAD+ (R06783, EC 1.14.12.19). Catalysed by 3-phenylpropionate/trans-cinnamate dioxygenase ferredoxin reductase component: MBRA_39180, MBRA_02210.
2. cis-3-(3-Carboxyethenyl)-3,5-cyclohexadiene-1,2-diol => trans-2,3-Dihydroxycinnamate. Reaction R06785. No gene is listed for this step.
3. From the substrate of step 1: trans-Cinnamate => trans-3-Hydroxycinnamate. Reaction R06781. No gene is listed for this step.
4. trans-3-Hydroxycinnamate => trans-2,3-Dihydroxycinnamate. trans-3-Hydroxycinnamate + Oxygen + NADH + H+ <=> trans-2,3-Dihydroxycinnamate + H2O + NAD+ (R06787, EC 1.14.13.127). Catalysed by 3-(3-hydroxy-phenyl)propionate hydroxylase: mhpA_1 (MBRA_01300), mhpA_2 (MBRA_23060).
5. trans-2,3-Dihydroxycinnamate => 2-Hydroxy-6-ketononatrienedioate. trans-2,3-Dihydroxycinnamate + Oxygen <=> 2-Hydroxy-6-ketononatrienedioate (R06788, EC 1.13.11.16). Catalysed by 2,3-dihydroxyphenylpropionate 1,2-dioxygenase: mhpB (MBRA_23070).
6. 2-Hydroxy-6-ketononatrienedioate => 2-Hydroxy-2,4-pentadienoate. 2-Hydroxy-6-ketononatrienedioate + H2O <=> 2-Hydroxy-2,4-pentadienoate + Fumarate (R06789, EC 3.7.1.14). Catalysed by 2-hydroxy-6-oxonona-2,4-dienedioate hydrolase: MBRA_23050, MBRA_23800.
7. 2-Hydroxy-2,4-pentadienoate => 4-Hydroxy-2-oxopentanoate. 2-Hydroxy-2,4-pentadienoate + H2O <=> 4-Hydroxy-2-oxopentanoate (R02601, EC 4.2.1.80). Catalysed by 2-keto-4-pentenoate hydratase: MBRA_01280, MBRA_20370, MBRA_21140.
8. 4-Hydroxy-2-oxopentanoate => Acetaldehyde. Acetaldehyde + Pyruvate <=> 4-Hydroxy-2-oxopentanoate (R00750, EC 4.1.3.39). Catalysed by 4-hydroxy 2-oxovalerate aldolase: mhpE (MBRA_01260), MBRA_20390.
9. Acetaldehyde <=> Acetyl-CoA. Acetaldehyde + CoA + NAD+ <=> Acetyl-CoA + NADH + H+ (R00228, EC 1.2.1.10). Catalysed by acetaldehyde dehydrogenase: MBRA_01270, mhpF (MBRA_20380).

Phenylacetate degradation, phenylaxetate => acetyl-CoA/succinyl-CoA (module M00878, partly present)
1. Phenylacetic acid => Phenylacetyl-CoA. ATP + Phenylacetic acid + CoA <=> AMP + Diphosphate + Phenylacetyl-CoA (R02539, EC 6.2.1.30). Catalysed by phenylacetate-CoA ligase: paaK (MBRA_51170).
2. Phenylacetyl-CoA => 2-(1,2-Epoxy-1,2-dihydrophenyl)acetyl-CoA. Reaction R09838. No gene is listed for this step.
3. 2-(1,2-Epoxy-1,2-dihydrophenyl)acetyl-CoA <=> 2-Oxepin-2(3H)-ylideneacetyl-CoA (R09837, EC 5.3.3.18). Catalysed by 2-(1,2-epoxy-1,2-dihydrophenyl)acetyl-CoA isomerase: MBRA_31550, MBRA_51640, MBRA_56530, MBRA_03070.
4. 2-Oxepin-2(3H)-ylideneacetyl-CoA => 3-Oxo-5,6-dehydrosuberyl-CoA semialdehyde. Reaction R09836. No gene is listed for this step.
5. 3-Oxo-5,6-dehydrosuberyl-CoA semialdehyde => 3-Oxo-5,6-dehydrosuberyl-CoA. Reaction R09820. No gene is listed for this step.
6. 3-Oxo-5,6-dehydrosuberyl-CoA => 5-Carboxy-2-pentenoyl-CoA. 3-Oxo-5,6-dehydrosuberyl-CoA + CoA <=> 5-Carboxy-2-pentenoyl-CoA + Acetyl-CoA (R09839, EC 2.3.1.223). Catalysed by 2-(1,2-epoxy-1,2-dihydrophenyl)acetyl-CoA isomerase: MBRA_31550, MBRA_51640, MBRA_56530, MBRA_03070.
7. 5-Carboxy-2-pentenoyl-CoA => (3S)-3-Hydroxyadipyl-CoA. 5-Carboxy-2-pentenoyl-CoA + H2O <=> (3S)-3-Hydroxyadipyl-CoA (R06942, EC 4.2.1.17). Catalysed by enoyl-CoA hydratase: echA8 (MBRA_26990), echA14 (MBRA_33210), echA12 (MBRA_42420), echA17 (MBRA_49030).
8. (3S)-3-Hydroxyadipyl-CoA => 3-Oxoadipyl-CoA. (3S)-3-Hydroxyadipyl-CoA + NAD+ <=> 3-Oxoadipyl-CoA + NADH + H+ (R06941, EC 1.1.1.157). Catalysed by 3-hydroxybutyryl-CoA dehydrogenase: fadB2 (MBRA_09360).
9. 3-Oxoadipyl-CoA => Succinyl-CoA. Reaction R00829. No gene is listed for this step.

Further reactions
- 3-(2,3-Dihydroxyphenyl)propanoate => 2-Hydroxy-6-oxonona-2,4-diene-1,9-dioate. 3-(2,3-Dihydroxyphenyl)propanoate + Oxygen <=> 2-Hydroxy-6-oxonona-2,4-diene-1,9-dioate (R04376, EC 1.13.11.16). Catalysed by 2,3-dihydroxyphenylpropionate 1,2-dioxygenase: mhpB.
- 2-Hydroxy-6-oxonona-2,4-diene-1,9-dioate => Succinate + 2-Hydroxy-2,4-pentadienoate. 2-Hydroxy-2,4-pentadienoate + Succinate <=> 2-Hydroxy-6-oxonona-2,4-diene-1,9-dioate + H2O (R02603, EC 3.7.1.14). Catalysed by 2-hydroxy-6-oxonona-2,4-dienedioate hydrolase: MBRA_23050, MBRA_23800.
- 3-(3-Hydroxyphenyl)propanoic acid => 3-(2,3-Dihydroxyphenyl)propanoate. 3-(3-Hydroxyphenyl)propanoic acid + Oxygen + NADH + H+ <=> 3-(2,3-Dihydroxyphenyl)propanoate + H2O + NAD+ (R06786, EC 1.14.13.127). Catalysed by 3-(3-hydroxy-phenyl)propionate hydroxylase: mhpA_1, mhpA_2.
- Phenylpropanoate => cis-3-(Carboxy-ethyl)-3,5-cyclo-hexadiene-1,2-diol. Phenylpropanoate + Oxygen + NADH + H+ <=> cis-3-(Carboxy-ethyl)-3,5-cyclo-hexadiene-1,2-diol + NAD+ (R06782, EC 1.14.12.19). Catalysed by 3-phenylpropionate/trans-cinnamate dioxygenase ferredoxin reductase component: MBRA_39180, MBRA_02210.
- Phenylpyruvate <=> L-Phenylalanine. L-Phenylalanine + 2-Oxoglutarate <=> Phenylpyruvate + L-Glutamate (R00694, EC 2.6.1.9). Catalysed by histidinol-phosphate aminotransferase: hisC (MBRA_41450), MBRA_05850, pat (MBRA_17420), MBRA_35780.
- D-Phenylalanine => Phenylpyruvate. D-Phenylalanine + H2O + Quinone <=> Phenylpyruvate + Ammonia + Hydroquinone (R01374, EC 1.4.5.1). Catalysed by D-amino-acid dehydrogenase: MBRA_43440, MBRA_49420.
- Phenylacetaldehyde <=> Phenylacetic acid. Phenylacetaldehyde + NAD+ + H2O <=> Phenylacetic acid + NADH + H+ (R02536, EC 1.2.1.39). Catalysed by phenylacetaldehyde dehydrogenase: dhaS (MBRA_28360), MBRA_38080.
- 2-Phenylacetamide => Phenylacetic acid. 2-Phenylacetamide + H2O <=> Phenylacetic acid + Ammonia (R02540, EC 3.5.1.4). Catalysed by amidase: amiB2 (MBRA_30490), amiA2 (MBRA_34690), amiC (MBRA_47450), MBRA_02080.
- L-Phenylalanine => 2-Phenylacetamide. L-Phenylalanine + Oxygen <=> 2-Phenylacetamide + CO2 (R00698, EC 1.11.1.21). Catalysed by catalase-peroxidase: katG2 (MBRA_38410).
- Phenethylamine <=> Phenylacetaldehyde. Phenethylamine + Oxygen + H2O <=> Phenylacetaldehyde + Ammonia + Hydrogen peroxide (R02613, EC 1.4.3.4). Catalysed by monoamine oxidase: aofH_1 (MBRA_02030), aofH_2 (MBRA_08350).

Modules complete in this genome
- Trans-cinnamate degradation, trans-cinnamate => acetyl-CoA (M00545)
